D-gluconate degradation in Bambusicola thoracicus

Class: Carbohydrate acid metabolism. Proteins placed by automatic annotation (unreviewed entries).

Member: gluconokinase (EC 2.7.1.12). Genes: CIB84_010865 (A0A2P4SMN4)
  D-gluconate + ATP = 6-phospho-D-gluconate + ADP + H(+) [RHEA:19433]
